# Biosynthesis of Siderophore Group Nonribosomal Peptides (SMP0643901)

Organism: Porphyromonas uenonis 60-3
Category: Metabolite Pathway / Metabolic
Propagated by homology from SMP0000783

## Description
2,3-Dihydroxybenzoate is created from chorismate through isochorismate and 2,3-dihydroxy-2,3-dihydrobenzoate. The biosynthesis of 2,3-dihydroxybenzoate starts from chorismate being converted into isochorismate through isochorismate synthase entC. The N-terminal isochorismate lyase domain of EntB adds hydrogen to the pyruvate group of isochorismate to create 2,3-dihydro-2,3-dihydroxybenzoate. this latter compound to 2,3-dihydroxybenzoate is then converted by the catalyzation of EntA dehydrogenase. This compound then interacts with L-serine and ATP through the enterobactin synthase protein complex resulting in the production of enterobactin. Enterobactin is exported into the periplasmic space through the enterobactin exporter entS. Enterobactin is then exported into the environment through the outer membrane protein TolC. In the environment, enterobactin reacts with iron to produce ferric enterobactin. It is then imported into the periplasmic space through a ferric enterobactin outer membrane transport complex. Ferric enterobactin continues it's journey and enters the cytoplasm via a ferric enterobactin ABC transporter. Once inside the cytoplasm, ferric enterobactin spontaneously releases the iron ion from the enterobactin. Alternatively, it can react with water through an enterochelin esterase resulting in the release of 2,3-dihydroxybenzoylserine, Fe3+, and hydrogen ions.

## Proteins
Membrane protein; Isochorismate synthase; 3-oxoacyl-[acyl-carrier-protein] reductase; 1-deoxy-D-xylulose 5-phosphate reductoisomerase

## Genes in the diagram
PORUE0001_1342, PORUE0001_1620, PORUE0001_0628, PORUE0001_1228, PORUE0001_1227, PORUE0001_0775, PORUE0001_0402, PORUE0001_0621, PORUE0001_1711, PORUE0001_1222, fabG, PORUE0001_1354, dxr

## Compounds and other labels in the diagram
(2,3-Dihydroxybenzoyl)adenylic acid; (2S,3S)-2,3-dihydroxy-2,3-dihydrobenzoate; 2,3-Dihydroxybenzoic acid; 2,3-Dihydroxybenzoylserine; Adenosine diphosphate; Adenosine monophosphate; Adenosine triphosphate; Carbohydrate; Chorismate; enterobactin; Ferric enterobactin; Hydrogen Ion; isochorismate; L-Serine; NAD; NADH; Protein; Pyrophosphate; Pyruvic acid; Sodium; Water

## Reactions among these elements
1. Chorismate => isochorismate; enzyme: Isochorismate synthase